Pathway: Cornified envelope formation - Ostrinia nubilalis (European corn borer)
KEGG pathway onu04382
Organism: Ostrinia nubilalis (European corn borer) (Eukaryotes > Animals > Insects > Lepidoptera)
Genes are placed on KEGG's reference pathway by orthology. The organism may not use every step.
Class: Organismal Systems > Development and regeneration

Genes:
  shot (135083026): dystonin [K10382]
  LanA (135087096): laminin subunit alpha [K06240]
  vkg (135087852): collagen alpha-2(IV) chain-like [K06237]
  Col4a1 (135087853): collagen alpha-1(IV) chain [K06237]
  CPR146 (135088658): collagen alpha-2(IV) chain-like isoform X1 [K06237]
  Liprin-gamma (135075380): kazrin-like [K28344]
  135079833: hemocyte protein-glutamine gamma-glutamyltransferase-like [K05619; EC 2.3.2.13]
  135087741: hemocyte protein-glutamine gamma-glutamyltransferase-like [K05619; EC 2.3.2.13]
  135087743: annulin-like isoform X1 [K05619; EC 2.3.2.13]
  135071424: very long chain fatty acid elongase 7-like [K10249; EC 2.3.1.199]
  135073401: very long chain fatty acid elongase 4-like [K10249; EC 2.3.1.199]
  135077825: very long chain fatty acid elongase 4-like [K10249; EC 2.3.1.199]
  135080667: very long chain fatty acid elongase 4-like [K10249; EC 2.3.1.199]
  135088465: very long chain fatty acid elongase 4-like [K10249; EC 2.3.1.199]
  Fatp3 (135082859): long-chain fatty acid transport protein 1-like [K08745; EC 6.2.1.-]
  135087854: long-chain fatty acid transport protein 4-like [K08745; EC 6.2.1.-]
  135087858: long-chain fatty acid transport protein 4-like [K08745; EC 6.2.1.-]
  135087859: long-chain fatty acid transport protein 4-like isoform X1 [K08745; EC 6.2.1.-]
  135087860: long-chain fatty acid transport protein 4-like [K08745; EC 6.2.1.-]
  lace (135072360): serine palmitoyltransferase 3 [K00654; EC 2.3.1.50]
  Spt-I (135077710): serine palmitoyltransferase 1 [K00654; EC 2.3.1.50]
  GlcT (135082781): ceramide glucosyltransferase [K00720; EC 2.4.1.80]
  135073081: lysosomal acid glucosylceramidase-like [K01201; EC 3.2.1.45]
  135082062: lysosomal acid glucosylceramidase-like [K01201; EC 3.2.1.45]
  135082480: lysosomal acid glucosylceramidase-like [K01201; EC 3.2.1.45]
  135082511: putative glucosylceramidase 3 [K01201; EC 3.2.1.45]
  135082517: lysosomal acid glucosylceramidase-like [K01201; EC 3.2.1.45]
  135072603: non-lysosomal glucosylceramidase isoform X1 [K17108; EC 3.2.1.45]
  mts (135078764): serine/threonine-protein phosphatase 2A catalytic subunit beta isoform [K04382; EC 3.1.3.16]
  Pp2A-29B (135083689): serine/threonine-protein phosphatase PP2A 65 kDa regulatory subunit [K03456]
  tws (135083773): serine/threonine-protein phosphatase 2A 55 kDa regulatory subunit B alpha isoform isoform X1 [K04354]
  135078739: uncharacterized protein LOC135078739 [K11583]
  135082875: serine/threonine-protein phosphatase 2A regulatory subunit B'' subunit gamma-like [K11583]
  wdb (135080600): serine/threonine-protein phosphatase 2A 56 kDa regulatory subunit epsilon isoform-like [K11584]
  135080742: serine/threonine-protein phosphatase 2A 56 kDa regulatory subunit gamma isoform-like [K11584]
  Fur1 (135079372): furin-like protease 1 [K01349; EC 3.4.21.75]
  135076947: trypsin-1-like isoform X1 [K08664; EC 3.4.21.-]
  135082181: spermosin-like [K08664; EC 3.4.21.-]
  135082144: bleomycin hydrolase [K01372; EC 3.4.22.40]
